AGORA2 Bacteroides pectinophilus ATCC 43243: Glycine, serine, alanine, and threonine metabolism
Organism: Bacteroides pectinophilus ATCC 43243
11 reactions and 8 genes.

1. L-2-amino-3-oxobutanoate decarboxylation (spontaneous), EC 1.1.1.381
   L-2-amino-3-oxobutanoic acid + H+ -> ammonioacetone + CO2  (cytosol)

2. aminopropanol dehydrogenase, EC 1.1.1.75
   ammonioacetone + H+ + NADH -> 1-Aminopropan-2-ol + NAD+  (cytosol)

3. aspartate kinase, irreversible
   L-aspartate + ATP -> 4-Phospho-L-aspartate + ADP  (cytosol)
   Genes: 483218.5.2934.peg

4. aspartate-semialdehyde dehydrogenase, EC 1.2.1.11
   L-Aspartate 4-semialdehyde + NADP+ + phosphate <-> 4-Phospho-L-aspartate + H+ + NADPH  (cytosol)
   Genes: 483218.5.1120_2.peg

5. homoserine dehydrogenase (NADH), EC 1.1.1.3
   L-homoserine + NAD+ <-> L-Aspartate 4-semialdehyde + H+ + NADH  (cytosol)
   Genes: 483218.5.2933.peg

6. homoserine dehydrogenase (NADPH), EC 1.1.1.3
   L-homoserine + NADP+ <-> L-Aspartate 4-semialdehyde + H+ + NADPH  (cytosol)
   Genes: 483218.5.2933.peg

7. Phosphoserine Transaminase, EC 2.6.1.52
   3-phosphonatooxypyruvate(3-) + L-glutamate -> 2-Oxoglutarate + O-Phospho-L-serine  (cytosol)
   Genes: 483218.5.2100_2.peg

8. Phosphoserine Phosphatase (L-Serine), EC 3.1.3.3
   H2O + O-Phospho-L-serine -> phosphate + L-serine  (cytosol)
   Genes: 483218.5.1755_4.peg

9. Glycine Hydroxymethyltransferase, Reversible, EC 2.1.2.1
   L-serine + 5,6,7,8-Tetrahydrofolate <-> Glycine + H2O + 5,10-Methylenetetrahydrofolate  (cytosol)
   Genes: 483218.5.2071.peg

10. Threonine Synthase, EC 4.2.3.1
   H2O + O-phosphonato-L-homoserine(2-) -> phosphate + L-threonine  (cytosol)
   Genes: 483218.5.2279.peg

11. L-Threonine Deaminase, EC 4.3.1.19
   L-threonine -> 2-Oxobutanoate + Ammonium  (cytosol)
   Genes: 483218.5.1857_2.peg